Phosphatidylserine biosynthesis in Spodoptera exigua

Class: Phospholipid metabolism. Proteins placed by automatic annotation (unreviewed entries).

Member: L-serine-phosphatidylethanolamine phosphatidyltransferase (EC 2.7.8.29). Genes: HW555_007466 (A0A835GFY8)
  a 1,2-diacyl-sn-glycero-3-phosphoethanolamine + L-serine = a 1,2-diacyl-sn-glycero-3-phospho-L-serine + ethanolamine [RHEA:27606]
